Organism: Candidatus Cardinium hertigii. Proteins placed by automatic annotation (unreviewed entries).

Member: phosphoenolpyruvate carboxykinase (ATP) (EC 4.1.1.49). Genes: pckA (DK880_00500, A0A2Z3L8U1)
  oxaloacetate + ATP = phosphoenolpyruvate + ADP + CO2 [RHEA:18617]

Pathway: gluconeogenesis (carbohydrate biosynthesis) in Candidatus Cardinium hertigii.
